Organism: Citrus sinensis
Source: PlantRegMap
Method: promoter scan with the factor's binding motif, no further support

Genes with the motif in their promoter (520):
orange1.1g000099m.g, orange1.1g000224m.g, orange1.1g000251m.g, orange1.1g000430m.g, orange1.1g000435m.g, orange1.1g000643m.g, orange1.1g000699m.g, orange1.1g000739m.g, orange1.1g000906m.g, orange1.1g000973m.g, orange1.1g001013m.g, orange1.1g001118m.g, orange1.1g001134m.g, orange1.1g001163m.g, orange1.1g001197m.g, orange1.1g001224m.g, orange1.1g001355m.g, orange1.1g001429m.g, orange1.1g001536m.g, orange1.1g001568m.g, orange1.1g001572m.g, orange1.1g001604m.g, orange1.1g001632m.g, orange1.1g001745m.g, orange1.1g001767m.g,
orange1.1g001814m.g, orange1.1g001850m.g, orange1.1g001971m.g, orange1.1g001984m.g, orange1.1g002055m.g, orange1.1g002086m.g, orange1.1g002184m.g, orange1.1g002211m.g, orange1.1g002341m.g, orange1.1g002382m.g, orange1.1g002716m.g, orange1.1g002853m.g, orange1.1g002867m.g, orange1.1g002876m.g, orange1.1g002895m.g, orange1.1g002926m.g, orange1.1g002960m.g, orange1.1g002975m.g, orange1.1g003196m.g, orange1.1g003209m.g, orange1.1g003458m.g, orange1.1g003530m.g, orange1.1g003540m.g, orange1.1g003721m.g, orange1.1g004359m.g,
orange1.1g004438m.g, orange1.1g004829m.g, orange1.1g004928m.g, orange1.1g004976m.g, orange1.1g005209m.g, orange1.1g005338m.g, orange1.1g005374m.g, orange1.1g005713m.g, orange1.1g005753m.g, orange1.1g005803m.g, orange1.1g005874m.g, orange1.1g005938m.g, orange1.1g006030m.g, orange1.1g006054m.g, orange1.1g006173m.g, orange1.1g006187m.g, orange1.1g006461m.g, orange1.1g006488m.g, orange1.1g006489m.g, orange1.1g006508m.g, orange1.1g006643m.g, orange1.1g006750m.g, orange1.1g006770m.g, orange1.1g006828m.g, orange1.1g006865m.g,
orange1.1g007170m.g, orange1.1g007181m.g, orange1.1g007253m.g, orange1.1g007271m.g, orange1.1g007316m.g, orange1.1g007321m.g, orange1.1g007519m.g, orange1.1g007532m.g, orange1.1g007699m.g, orange1.1g007705m.g, orange1.1g007775m.g, orange1.1g007799m.g, orange1.1g007806m.g, orange1.1g007892m.g, orange1.1g007930m.g, orange1.1g008078m.g, orange1.1g008129m.g, orange1.1g008211m.g, orange1.1g008259m.g, orange1.1g008453m.g, orange1.1g008602m.g, orange1.1g009063m.g, orange1.1g009137m.g, orange1.1g009164m.g, orange1.1g009225m.g,
orange1.1g009243m.g, orange1.1g009301m.g, orange1.1g009417m.g, orange1.1g009516m.g, orange1.1g009555m.g, orange1.1g009833m.g, orange1.1g009857m.g, orange1.1g009913m.g, orange1.1g009973m.g, orange1.1g010177m.g, orange1.1g010230m.g, orange1.1g010273m.g, orange1.1g010470m.g, orange1.1g010519m.g, orange1.1g010577m.g, orange1.1g010670m.g, orange1.1g010912m.g, orange1.1g010979m.g, orange1.1g010995m.g, orange1.1g011062m.g, orange1.1g011080m.g, orange1.1g011096m.g, orange1.1g011171m.g, orange1.1g011306m.g, orange1.1g011331m.g,
orange1.1g011359m.g, orange1.1g011498m.g, orange1.1g011551m.g, orange1.1g011670m.g, orange1.1g011767m.g, orange1.1g011805m.g, orange1.1g011819m.g, orange1.1g011833m.g, orange1.1g011971m.g, orange1.1g012117m.g, orange1.1g012129m.g, orange1.1g012205m.g, orange1.1g012208m.g, orange1.1g012424m.g, orange1.1g012540m.g, orange1.1g012558m.g, orange1.1g012762m.g, orange1.1g012970m.g, orange1.1g012980m.g, orange1.1g013027m.g, orange1.1g013052m.g, orange1.1g013191m.g, orange1.1g013325m.g, orange1.1g013470m.g, orange1.1g013478m.g,
orange1.1g013705m.g, orange1.1g013725m.g, orange1.1g013740m.g, orange1.1g013795m.g, orange1.1g013841m.g, orange1.1g013856m.g, orange1.1g013949m.g, orange1.1g014090m.g, orange1.1g014260m.g, orange1.1g014308m.g, orange1.1g014312m.g, orange1.1g014406m.g, orange1.1g014627m.g, orange1.1g014693m.g, orange1.1g014714m.g, orange1.1g014775m.g, orange1.1g014803m.g, orange1.1g014812m.g, orange1.1g014854m.g, orange1.1g015088m.g, orange1.1g015111m.g, orange1.1g015133m.g, orange1.1g015251m.g, orange1.1g015272m.g, orange1.1g015435m.g,
orange1.1g015512m.g, orange1.1g015513m.g, orange1.1g015632m.g, orange1.1g015757m.g, orange1.1g015986m.g, orange1.1g015992m.g, orange1.1g015994m.g, orange1.1g016074m.g, orange1.1g016309m.g, orange1.1g016365m.g, orange1.1g016775m.g, orange1.1g016776m.g, orange1.1g016781m.g, orange1.1g016829m.g, orange1.1g016930m.g, orange1.1g017098m.g, orange1.1g017201m.g, orange1.1g017609m.g, orange1.1g017665m.g, orange1.1g017748m.g, orange1.1g018021m.g, orange1.1g018215m.g, orange1.1g018310m.g, orange1.1g018336m.g, orange1.1g018374m.g,
orange1.1g018405m.g, orange1.1g018532m.g, orange1.1g018576m.g, orange1.1g018578m.g, orange1.1g018593m.g, orange1.1g018659m.g, orange1.1g018875m.g, orange1.1g018904m.g, orange1.1g018958m.g, orange1.1g019224m.g, orange1.1g019373m.g, orange1.1g019408m.g, orange1.1g019433m.g, orange1.1g019454m.g, orange1.1g019550m.g, orange1.1g019573m.g, orange1.1g019623m.g, orange1.1g019661m.g, orange1.1g019761m.g, orange1.1g019960m.g, orange1.1g020197m.g, orange1.1g020229m.g, orange1.1g020273m.g, orange1.1g020302m.g, orange1.1g020642m.g,
orange1.1g020645m.g, orange1.1g020672m.g, orange1.1g020729m.g, orange1.1g020937m.g, orange1.1g020953m.g, orange1.1g021051m.g, orange1.1g021146m.g, orange1.1g021528m.g, orange1.1g021587m.g, orange1.1g021593m.g, orange1.1g021599m.g, orange1.1g021633m.g, orange1.1g021706m.g, orange1.1g021775m.g, orange1.1g021974m.g, orange1.1g021995m.g, orange1.1g022066m.g, orange1.1g022128m.g, orange1.1g022301m.g, orange1.1g022550m.g, orange1.1g022740m.g, orange1.1g022768m.g, orange1.1g022818m.g, orange1.1g022943m.g, orange1.1g023204m.g,
orange1.1g023493m.g, orange1.1g023528m.g, orange1.1g023662m.g, orange1.1g023727m.g, orange1.1g023919m.g, orange1.1g024038m.g, orange1.1g024048m.g, orange1.1g024064m.g, orange1.1g024182m.g, orange1.1g024477m.g, orange1.1g024517m.g, orange1.1g024547m.g, orange1.1g024842m.g, orange1.1g025038m.g, orange1.1g025319m.g, orange1.1g025347m.g, orange1.1g025442m.g, orange1.1g025464m.g, orange1.1g025523m.g, orange1.1g025599m.g, orange1.1g025738m.g, orange1.1g026184m.g, orange1.1g026291m.g, orange1.1g026416m.g, orange1.1g027005m.g,
orange1.1g027114m.g, orange1.1g027237m.g, orange1.1g027331m.g, orange1.1g027376m.g, orange1.1g027380m.g, orange1.1g027384m.g, orange1.1g027395m.g, orange1.1g027469m.g, orange1.1g027682m.g, orange1.1g027685m.g, orange1.1g027765m.g, orange1.1g027944m.g, orange1.1g028023m.g, orange1.1g028086m.g, orange1.1g028185m.g, orange1.1g028220m.g, orange1.1g028261m.g, orange1.1g028297m.g, orange1.1g028328m.g, orange1.1g028736m.g, orange1.1g028807m.g, orange1.1g028883m.g, orange1.1g029006m.g, orange1.1g029016m.g, orange1.1g029052m.g,
orange1.1g029437m.g, orange1.1g029456m.g, orange1.1g029544m.g, orange1.1g029703m.g, orange1.1g029715m.g, orange1.1g029952m.g, orange1.1g030099m.g, orange1.1g030240m.g, orange1.1g030254m.g, orange1.1g030374m.g, orange1.1g030378m.g, orange1.1g030450m.g, orange1.1g030547m.g, orange1.1g030784m.g, orange1.1g030854m.g, orange1.1g030948m.g, orange1.1g030971m.g, orange1.1g030986m.g, orange1.1g030994m.g, orange1.1g031018m.g, orange1.1g031051m.g, orange1.1g031176m.g, orange1.1g031275m.g, orange1.1g031279m.g, orange1.1g031330m.g,
orange1.1g031366m.g, orange1.1g031546m.g, orange1.1g031593m.g, orange1.1g031677m.g, orange1.1g031714m.g, orange1.1g031795m.g, orange1.1g031987m.g, orange1.1g032153m.g, orange1.1g032282m.g, orange1.1g032470m.g, orange1.1g032552m.g, orange1.1g032651m.g, orange1.1g032725m.g, orange1.1g032859m.g, orange1.1g032863m.g, orange1.1g032866m.g, orange1.1g032874m.g, orange1.1g033015m.g, orange1.1g033069m.g, orange1.1g033277m.g, orange1.1g033318m.g, orange1.1g033423m.g, orange1.1g033744m.g, orange1.1g034131m.g, orange1.1g034313m.g,
orange1.1g034322m.g, orange1.1g034465m.g, orange1.1g034534m.g, orange1.1g034573m.g, orange1.1g034603m.g, orange1.1g034732m.g, orange1.1g034818m.g, orange1.1g034827m.g, orange1.1g034843m.g, orange1.1g034886m.g, orange1.1g034981m.g, orange1.1g035051m.g, orange1.1g035082m.g, orange1.1g035168m.g, orange1.1g035348m.g, orange1.1g035453m.g, orange1.1g035609m.g, orange1.1g035617m.g, orange1.1g035685m.g, orange1.1g035704m.g, orange1.1g035808m.g, orange1.1g036009m.g, orange1.1g036021m.g, orange1.1g036031m.g, orange1.1g036032m.g,
orange1.1g036067m.g, orange1.1g036098m.g, orange1.1g036112m.g, orange1.1g036182m.g, orange1.1g036419m.g, orange1.1g036427m.g, orange1.1g036478m.g, orange1.1g036628m.g, orange1.1g036714m.g, orange1.1g036785m.g, orange1.1g036912m.g, orange1.1g036928m.g, orange1.1g037001m.g, orange1.1g037038m.g, orange1.1g037143m.g, orange1.1g037212m.g, orange1.1g037390m.g, orange1.1g037426m.g, orange1.1g037445m.g, orange1.1g037461m.g, orange1.1g037477m.g, orange1.1g037512m.g, orange1.1g037584m.g, orange1.1g037760m.g, orange1.1g037803m.g,
orange1.1g037958m.g, orange1.1g037960m.g, orange1.1g038005m.g, orange1.1g038048m.g, orange1.1g038161m.g, orange1.1g038206m.g, orange1.1g038229m.g, orange1.1g038362m.g, orange1.1g038397m.g, orange1.1g038426m.g, orange1.1g038561m.g, orange1.1g038595m.g, orange1.1g038604m.g, orange1.1g038722m.g, orange1.1g038778m.g, orange1.1g038865m.g, orange1.1g038916m.g, orange1.1g038958m.g, orange1.1g038968m.g, orange1.1g039017m.g, orange1.1g039045m.g, orange1.1g039088m.g, orange1.1g039268m.g, orange1.1g039273m.g, orange1.1g039522m.g,
orange1.1g039681m.g, orange1.1g039881m.g, orange1.1g039892m.g, orange1.1g039893m.g, orange1.1g039969m.g, orange1.1g040034m.g, orange1.1g040100m.g, orange1.1g040173m.g, orange1.1g040222m.g, orange1.1g040279m.g, orange1.1g040460m.g, orange1.1g040492m.g, orange1.1g040496m.g, orange1.1g040589m.g, orange1.1g040611m.g, orange1.1g040719m.g, orange1.1g040861m.g, orange1.1g040886m.g, orange1.1g040923m.g, orange1.1g040937m.g, orange1.1g041006m.g, orange1.1g041017m.g, orange1.1g041176m.g, orange1.1g041178m.g, orange1.1g041353m.g,
orange1.1g041487m.g, orange1.1g041633m.g, orange1.1g041686m.g, orange1.1g041722m.g, orange1.1g042013m.g, orange1.1g042127m.g, orange1.1g042248m.g, orange1.1g042351m.g, orange1.1g042494m.g, orange1.1g042574m.g, orange1.1g042763m.g, orange1.1g042775m.g, orange1.1g042835m.g, orange1.1g042853m.g, orange1.1g043130m.g, orange1.1g043313m.g, orange1.1g043323m.g, orange1.1g043332m.g, orange1.1g043421m.g, orange1.1g043442m.g, orange1.1g043505m.g, orange1.1g043513m.g, orange1.1g043612m.g, orange1.1g043631m.g, orange1.1g043720m.g,
orange1.1g043920m.g, orange1.1g043944m.g, orange1.1g044006m.g, orange1.1g044070m.g, orange1.1g044093m.g, orange1.1g044287m.g, orange1.1g044579m.g, orange1.1g044730m.g, orange1.1g044845m.g, orange1.1g044940m.g, orange1.1g044941m.g, orange1.1g045211m.g, orange1.1g045417m.g, orange1.1g045494m.g, orange1.1g045509m.g, orange1.1g045952m.g, orange1.1g046097m.g, orange1.1g046197m.g, orange1.1g046288m.g, orange1.1g046293m.g, orange1.1g046419m.g, orange1.1g046502m.g, orange1.1g046517m.g, orange1.1g046558m.g, orange1.1g046580m.g,
orange1.1g046700m.g, orange1.1g047012m.g, orange1.1g047198m.g, orange1.1g047241m.g, orange1.1g047307m.g, orange1.1g047328m.g, orange1.1g047330m.g, orange1.1g047630m.g, orange1.1g047656m.g, orange1.1g047712m.g, orange1.1g047850m.g, orange1.1g048010m.g, orange1.1g048056m.g, orange1.1g048192m.g, orange1.1g048195m.g, orange1.1g048280m.g, orange1.1g048330m.g, orange1.1g048348m.g, orange1.1g048672m.g, orange1.1g048767m.g

Regulon: orange1.1g048727m.g targets
